Glycerophospholipid metabolism in unclassified Ruminococcaceae (metagenomic species pangenome msp_0565)
Subsystem of Gut microbiome atlas model msp_0565, a genome-scale metabolic model of unclassified Ruminococcaceae (metagenomic species pangenome msp_0565). It holds 10 reactions.
The model file names no subsystems; reactions are grouped by the subsystem or pathway that their identifiers have in BiGG, VMH, KEGG or MetaCyc, so a group may be only a fragment of its pathway.

reaction | equation | compartment | EC | gene rule | PMID
rxn00758: sn-Glycero-3-phosphocholine glycerophosphohydrolase | H2O + Glycerophosphocholine -> Glycerol-3-phosphate + Choline | cytosol | 3.1.4.2, 3.1.4.46 | - | -
rxn00616: sn-Glycerol-3-phosphate:(acceptor) 2-oxidoreductase | FAD + Glycerol-3-phosphate <-> Glycerone-phosphate + FADH2 | cytosol | 1.1.99.5 | - | -
rxn00611: sn-Glycerol-3-phosphate:NAD+ 2-oxidoreductase | NADH + H+ + Glycerone-phosphate -> NAD + Glycerol-3-phosphate | cytosol | 1.1.1.8, 1.1.1.94, 1.1.1.261 | - | -
rxn06045: CDPdiacylglycerol:sn-glycerol-3-phosphate 3-phosphatidyltransferase | Glycerol-3-phosphate + CDP-diacylglycerol -> CMP + Phosphatidylglycerophosphate | cytosol | 2.7.8.5 | - | -
rxn01073: sn-Glycero-3-phosphoethanolamine glycerophosphohydrolase | H2O + Glycerophosphoethanolamine -> Glycerol-3-phosphate + Aminoethanol | cytosol | 3.1.4.2, 3.1.4.46 | - | -
rxn06043: CTP:phosphatidate cytidyltransferase | CTP + 1,2-diacyl-sn-glycerol 3-phosphate <-> PPi + CDP-diacylglycerol | cytosol | 2.7.7.41 | - | -
rxn07267: cardiolipin synthase | 2 Phosphatidylglycerol <-> Glycerol + Cardiolipin | cytosol | 2.7.8.- | - | -
rxn01478: S-Adenosyl-L-methionine:ethanolamine-phosphate N-methyltransferase | S-Adenosyl-L-methionine + Phosphoethanolamine -> S-Adenosyl-homocysteine + H+ + N-Methylethanolamine phosphate | cytosol | 2.1.1.103 | - | -
rxn04682: S-Adenosyl-L-methionine:phosphodimethylethanolamine | S-Adenosyl-homocysteine + H+ + Phosphocholine -> S-Adenosyl-L-methionine + Phosphodimethylethanolamine | cytosol | 2.1.1.103 | - | -
rxn04681: S-Adenosyl-L-methionine:methylethanolamine phosphate | S-Adenosyl-L-methionine + N-Methylethanolamine phosphate -> S-Adenosyl-homocysteine + H+ + Phosphodimethylethanolamine | cytosol | 2.1.1.103 | - | -